Quorum sensing - Salmonella enterica subsp. enterica serovar Enteritidis EC20090193
KEGG pathway seno02024
Organism: Salmonella enterica subsp. enterica serovar Enteritidis EC20090193 (Prokaryotes > Bacteria > Enterobacteria > Salmonella)
Derived from the reference map by orthology, which does not show that the pathway is active here.
Class: Cellular Processes > Cellular community - prokaryotes

Interactions and regulation (reference wiring, genes placed by orthology)
AU37_15370 [qseC] activates AU37_15365 [qseB], AU37_03430 [kdpE] and AU37_12890 [glrR] by phosphorylation.
AU37_15365 [qseB] induces expression of AU37_05575 [flhD] and AU37_05580 [flhC].
AU37_12900 [glrK] activates AU37_12890 [glrR] by phosphorylation.
AU37_13515 [luxS] is linked to R-THMF (relation type not given).
R-THMF is linked to AU37_19985 [lsrR] (relation type not given).
AU37_19985 [lsrR] represses expression of AU37_19990 [lsrA], AU37_20005 [lsrB], AU37_19995 [lsrC], AU37_20000 [lsrD], AU37_20010 [lsrF], AU37_20015 [lsrG], AU37_19980 [lsrK] and AU37_19985 [lsrR].
AU37_05460 [sdiA] induces expression of AU37_11855 [gadC].
AU37_06850 [gmr] acts indirectly on AU37_13240 [bapA].
AU37_16995 [crp] induces expression of AU37_20750 [zur].

Genes
AU37_13515: S-ribosylhomocysteinase [K07173; EC 4.4.1.21]
hfq (AU37_21345): RNA chaperone Hfq [K03666]
AU37_06740: anthranilate synthase subunit I [K01657; EC 4.1.3.27]
AU37_03660: phospho-2-dehydro-3-deoxyheptonate aldolase [K01626; EC 2.5.1.54]
AU37_08795: phospho-2-dehydro-3-deoxyheptonate aldolase [K01626; EC 2.5.1.54]
AU37_13150: phospho-2-dehydro-3-deoxyheptonate aldolase [K01626; EC 2.5.1.54]
AU37_15370: sensor protein QseC [K07645; EC 2.7.13.3]
AU37_15365: two-component system response regulator [K07666]
AU37_12900: histidine kinase [K07711; EC 2.7.13.3]
AU37_12890: response regulator GlrR [K07715]
AU37_05575: transcriptional regulator [K02403]
AU37_05580: transcriptional regulator [K02402]
AU37_03430: two-component system response regulator [K07667]
AU37_05460: LuxR family transcriptional regulator [K07782]
AU37_11855: amino acid transporter [K20265]
AU37_20005: autoinducer [K10555]
AU37_19995: ABC transporter permease [K10556]
AU37_20000: autoinducer 2 import system permease LsrD [K10557]
AU37_19990: ABC transporter ATP-binding protein [K10558]
AU37_19980: autoinducer-2 kinase [K11216; EC 2.7.1.189]
AU37_19985: transcriptional regulator LsrR [K11531]
AU37_20010: autoinducer 2 aldolase [K08321; EC 2.3.1.245]
AU37_20015: autoinducer 2-degrading protein LsrG [K11530; EC 5.3.1.32]
AU37_17480: leucine ABC transporter subunit substrate-binding protein LivK [K01999]
AU37_17490: leucine ABC transporter subunit substrate-binding protein LivK [K01999]
AU37_17475: branched-chain amino acid transporter permease subunit LivH [K01997]
livM (AU37_17470): branched-chain amino acid ABC transporter permease [K01998]
livG (AU37_17465): ABC transporter ATP-binding protein [K01995]
livF (AU37_17460): ABC transporter ATP-binding protein [K01996]
rcsA (AU37_05300): helix-turn-helix transcriptional regulator [K07781]
AU37_06850: RNase II stability modulator [K14051; EC 3.1.4.52]
AU37_13240: large repetitive protein [K20276]
AU37_06260: long-chain fatty acid--CoA ligase [K01897; EC 6.2.1.3]
AU37_16995: Crp/Fnr family transcriptional regulator [K10914]
AU37_20750: zinc uptake transcriptional repressor [K09823]
ribA (AU37_06805): GTP cyclohydrolase [K01497; EC 3.5.4.25]
ribD (AU37_02025): bifunctional diaminohydroxyphosphoribosylaminopyrimidine deaminase/5-amino-6-(5-phosphoribosylamino)uracil reductase [K11752; EC 3.5.4.26, 1.1.1.193]
AU37_07560: hypothetical protein [K09936]
AU37_17405: hypothetical protein [K09936]
AU37_01685: multidrug transporter [K18139]
AU37_10955: multidrug transporter permease [K18139]
AU37_06625: peptide ABC transporter substrate-binding protein [K15580]
AU37_06965: peptide ABC transporter substrate-binding protein [K15580]
oppB (AU37_06630): oligopeptide transporter permease [K15581]
AU37_06635: peptide ABC transporter permease [K15582]
oppD (AU37_06640): oligopeptide transporter ATP-binding component [K15583]
AU37_06645: peptide ABC transporter ATP-binding protein [K10823]
AU37_09310: nickel ABC transporter substrate-binding protein [K02035]
AU37_09305: peptide ABC transporter permease [K02033]
AU37_09300: peptide ABC transporter permease [K02034]
AU37_09295: peptide ABC transporter ATP-binding protein [K02031]
AU37_09290: peptide ABC transporter ATP-binding protein [K02032]
AU37_18865: membrane protein insertase YidC [K03217]
secE (AU37_20370): preprotein translocase subunit SecE [K03073]
secG (AU37_16125): preprotein translocase subunit SecG [K03075]
secY (AU37_16765): preprotein translocase subunit SecY [K03076]
yajC (AU37_01975): preprotein translocase subunit YajC [K03210]
secA (AU37_00680): preprotein translocase subunit SecA [K03070; EC 7.4.2.8]
AU37_17510: signal recognition particle-docking protein FtsY [K03110]
AU37_18185: preprotein translocase subunit SecB [K03071]
AU37_13185: signal recognition particle [K03106; EC 3.6.5.4]
